Riboflavin biosynthesis in Hoylesella pleuritidis F0068

Class: Cofactor biosynthesis. Proteins placed by automatic annotation (unreviewed entries).

Sub-pathway: 2-hydroxy-3-oxobutyl phosphate from D-ribulose 5-phosphate
Step 1 of 1: 3,4-dihydroxy-2-butanone-4-phosphate synthase (EC 4.1.99.12); GTP cyclohydrolase II (EC 3.5.4.25). Genes: ribBA (HMPREF1218_1232, U2L420)
  D-ribulose 5-phosphate = (2S)-2-hydroxy-3-oxobutyl phosphate + formate + H(+) [RHEA:18457]
  GTP + 4 H2O = 2,5-diamino-6-hydroxy-4-(5-phosphoribosylamino)-pyrimidine + formate + 2 phosphate + 3 H(+) [RHEA:23704]

Sub-pathway: 5-amino-6-(D-ribitylamino)uracil from GTP
Step 2 of 4: diaminohydroxyphosphoribosylaminopyrimidine deaminase (EC 3.5.4.26); 5-amino-6-(5-phosphoribosylamino)uracil reductase (EC 1.1.1.193). Genes: HMPREF1218_0611 (U2MFY4)
  2,5-diamino-6-hydroxy-4-(5-phosphoribosylamino)-pyrimidine + H2O + H(+) = 5-amino-6-(5-phospho-D-ribosylamino)uracil + NH4(+) [RHEA:21868]
  5-amino-6-(5-phospho-D-ribitylamino)uracil + NADP(+) = 5-amino-6-(5-phospho-D-ribosylamino)uracil + NADPH + H(+) [RHEA:17845]

Sub-pathway: riboflavin from 2-hydroxy-3-oxobutyl phosphate and 5-amino-6-(D-ribitylamino)uracil
Step 1 of 2: 6,7-dimethyl-8-ribityllumazine synthase (EC 2.5.1.78). Genes: ribH (HMPREF1218_0721, U2MAV6)
  (2S)-2-hydroxy-3-oxobutyl phosphate + 5-amino-6-(D-ribitylamino)uracil = 6,7-dimethyl-8-(1-D-ribityl)lumazine + phosphate + 2 H2O + H(+) [RHEA:26152]
